Pathway: Exopolysaccharide biosynthesis - Roseovarius mucosus
KEGG pathway rmm00543
Organism: Roseovarius mucosus (Prokaryotes > Bacteria > Alphaproteobacteria > Roseovarius)
The steps and any description are KEGG's general ones. This genome's genes are matched to them by orthology.
Only part of this genome's gene assignments is listed here.
Class: Metabolism > Glycan biosynthesis and metabolism

Extracellular polysaccharides or exopolysaccharides (EPS) are diverse macromolecules synthesized by microorganisms and secreted into the surrounding environment. Major parts of biofilms for bacterial communities are formed by exopolysaccharides, such as colonic acid, alginate, Psl polysaccharide, poly-N-acetyl-glucosamine and vibrio polysaccharide. Other examples of EPSs include amylovoran and stewartan in plant-pathogenic bacteria, as well as industrially used xanthan.

Genes:
* cysE (ROSMUCSMR3_01080): serine O-acetyltransferase [K00640; EC 2.3.1.30]
